Homologous recombination - Bacillus caldolyticus
KEGG pathway bcal03440
Organism: Bacillus caldolyticus (Prokaryotes > Bacteria > Bacilli > Geobacillus)
Derived from the reference map by orthology, which does not show that the pathway is active here.
Class: Genetic Information Processing > Replication and repair

Genes
* recJ (CWI35_07260): single-stranded-DNA-specific exonuclease RecJ [K07462; EC 3.1.-.-]
* recJ (CWI35_15365): single-stranded-DNA-specific exonuclease RecJ [K07462; EC 3.1.-.-]
* CWI35_11950: single-stranded DNA-binding protein [K03111]
* CWI35_10640: single-stranded DNA-binding protein [K03111]
* CWI35_10530: DNA replication and repair protein RecF [K03629]
* CWI35_15965: DNA repair protein RecO [K03584]
* CWI35_10430: recombination protein RecR [K06187]
* polA (CWI35_14555): DNA polymerase I [K02335; EC 2.7.7.7]
* CWI35_15305: Holliday junction branch migration protein RuvA [K03550]
* CWI35_15310: Holliday junction branch migration DNA helicase RuvB [K03551; EC 5.6.2.4]
* CWI35_07405: AAA family ATPase [K03655; EC 5.6.2.4]
* CWI35_10740: transcriptional regulator [K03655; EC 5.6.2.4]
* CWI35_04335: DNA helicase RecG [K03655; EC 5.6.2.4]
* CWI35_15460: ATP-dependent RecD-like DNA helicase [K03581; EC 3.1.11.5]
* CWI35_14480: DNA polymerase III subunit alpha [K02337; EC 2.7.7.7]
* polC (CWI35_03955): PolC-type DNA polymerase III [K03763; EC 2.7.7.7]
* CWI35_10540: DNA polymerase III subunit beta [K02338; EC 2.7.7.7]
* CWI35_10440: DNA polymerase III subunit gamma/tau [K02343; EC 2.7.7.7]
* CWI35_15825: DNA polymerase III subunit delta [K02340; EC 2.7.7.7]
* CWI35_10370: DNA polymerase III subunit delta' [K02341; EC 2.7.7.7]
* CWI35_02910: 3'-5' exonuclease [K02342; EC 2.7.7.7]
* CWI35_04415: primosomal protein N' [K04066; EC 5.6.2.4]
